Pyridoxal 5'-phosphate salvage in Selaginella moellendorffii

Class: Cofactor metabolism. Proteins placed by automatic annotation (unreviewed entries).

Sub-pathway: pyridoxal 5'-phosphate from pyridoxamine 5'-phosphate
Step 1 of 1: NAD(P)H-hydrate epimerase (EC 5.1.99.6). Genes: SELMODRAFT_81184 (D8R082)
  (6R)-NADHX = (6S)-NADHX [RHEA:32215]
  (6R)-NADPHX = (6S)-NADPHX [RHEA:32227]
Step 1 of 1: NAD(P)H-hydrate epimerase (EC 5.1.99.6). Genes: SELMODRAFT_159735 (D8SZQ0)
  (6R)-NADPHX = (6S)-NADPHX [RHEA:32227]
  (6R)-NADHX = (6S)-NADHX [RHEA:32215]

Not placed at a step:
Other members. Genes: SELMODRAFT_270695 (D8RAV7), SELMODRAFT_227980 (D8RH95)
